Organism: Micromonospora craterilacus. Proteins placed by automatic annotation (unreviewed entries).

Sub-pathway: heme O from protoheme
Step 1 of 1: heme o synthase (EC 2.5.1.141). Genes: ctaB (C1I95_06850, A0A2W2FA00)
  heme b + (2E,6E)-farnesyl diphosphate + H2O = Fe(II)-heme o + diphosphate [RHEA:28070]

Pathway: heme O biosynthesis (porphyrin-containing compound metabolism) in Micromonospora craterilacus.
